Molybdopterin biosynthesis in Aquimarina atlantica

Class: Cofactor biosynthesis. Proteins placed by automatic annotation (unreviewed entries).

Member: molybdopterin adenylyltransferase (EC 2.7.7.75). Genes: ATO12_14870 (A0A023BVU2)
  molybdopterin + ATP + H(+) = adenylyl-molybdopterin + diphosphate [RHEA:31331]
Member: molybdopterin molybdotransferase (EC 2.10.1.1). Genes: ATO12_08210 (A0A023BYI1)
  adenylyl-molybdopterin + molybdate = Mo-molybdopterin + AMP + H(+) [RHEA:35047]
Member: GTP 3',8-cyclase (EC 4.1.99.22). Genes: ATO12_08245 (A0A023BXJ5)
  GTP + AH2 + S-adenosyl-L-methionine = (8S)-3',8-cyclo-7,8-dihydroguanosine 5'-triphosphate + 5'-deoxyadenosine + L-methionine + A + H(+) [RHEA:49576]
Other members. Genes: ATO12_08240 (A0A023BXQ0)
